EMBL GEMs Thermoleophilum album ATCC 35263: Lipids
Organism: Thermoleophilum album ATCC 35263
6 reactions and 5 genes.
The model file names no subsystems; reactions are grouped by the subsystem or pathway that their identifiers have in BiGG, VMH, KEGG or MetaCyc, so a group may be only a fragment of its pathway.

1. Acetyl CoA C acyltransferase  decanoyl CoA, EC 2.3.1.16
   Acetyl-CoA + Decanoyl CoA <-> 3-Oxododecanoyl-CoA + Coenzyme A  (cytosol)
   Genes: WP_093116939.1

2. Acetyl CoA C acyltransferase  dodecanoyl CoA
   Acetyl-CoA + Dodecanoyl CoA n C120CoA <-> 3-Oxotetradecanoyl-CoA + Coenzyme A  (cytosol)
   Genes: WP_093116939.1

3. Acyl CoA dehydrogenase  2 methylbutnoyl CoA, EC 1.3.99.2
   O2 + 2 2-Methylbutanoyl-CoA -> 2 H2O + 2 Trans-2-Methylbut-2-enoyl-CoA  (cytosol)
   Genes: WP_093117212.1

4. Acyl CoA dehydrogenase  decanoyl CoA, EC 1.1.1, 1.3.99.3
   Nicotinamide adenine dinucleotide + Decanoyl CoA <-> Trans-Dec-2-enoyl-CoA + H+ + Nicotinamide adenine dinucleotide - reduced  (cytosol)
   Genes: WP_093118845.1

5. Acyl CoA dehydrogenase  dodecanoyl CoA
   Nicotinamide adenine dinucleotide + Dodecanoyl CoA n C120CoA <-> H+ + Nicotinamide adenine dinucleotide - reduced + Trans Dodec 2 enoyl CoA  (cytosol)
   Genes: WP_093118845.1

6. B-ketoacyl synthetase (n-C14:0), EC 2.3.1.41
   Acetyl-CoA + 17 H+ + 6 Malonyl-CoA + 12 Nicotinamide adenine dinucleotide phosphate - reduced -> 6 CO2 + 7 Coenzyme A + 5 H2O + 12 Nicotinamide adenine dinucleotide phosphate + Tetradecanoate (n-C14:0)  (cytosol)
   Genes: WP_093116881.1 and WP_093117379.1

Genes: WP_093116939.1, WP_093117212.1, WP_093118845.1, WP_093116881.1, WP_093117379.1